# Lysine degradation - Aquirufa lenticrescens
KEGG pathway alen00310
Organism: Aquirufa lenticrescens (Prokaryotes > Bacteria > Bacteroidota > Aquirufa)
Genes are placed on KEGG's reference pathway by orthology. The organism may not use every step.
Class: Metabolism > Amino acid metabolism

[Reactions]
  (S)-2-Hydroxyglutarate => 2-Oxoglutarate. (S)-2-Hydroxyglutarate + Quinone <=> 2-Oxoglutarate + Hydroquinone (R12217, EC 1.1.5.13). Catalysed by (S)-2-hydroxyglutarate dehydrogenase: lhgO (G9X62_07745).
  [Dihydrolipoyllysine-residue succinyltransferase] S-glutaryldihydrolipoyllysine => Glutaryl-CoA. Glutaryl-CoA + Enzyme N6-(dihydrolipoyl)lysine <=> CoA + [Dihydrolipoyllysine-residue succinyltransferase] S-glutaryldihydrolipoyllysine (R02571, EC 2.3.1.61). Catalysed by 2-oxoglutarate dehydrogenase E2 component (dihydrolipoamide succinyltransferase): odhB (G9X62_08770), G9X62_10000.
  Enzyme N6-(dihydrolipoyl)lysine => Enzyme N6-(lipoyl)lysine. Enzyme N6-(dihydrolipoyl)lysine + NAD+ <=> Enzyme N6-(lipoyl)lysine + NADH + H+ (R07618, EC 1.8.1.4). Catalysed by dihydrolipoyl dehydrogenase: lpdA (G9X62_07225), lpdA (G9X62_08775).
  4-Trimethylammoniobutanal => 4-Trimethylammoniobutanoate. 4-Trimethylammoniobutanal + NAD+ + H2O <=> 4-Trimethylammoniobutanoate + NADH + H+ (R03283, EC 1.2.1.3). Catalysed by aldehyde dehydrogenase (NAD+): G9X62_10160.
